One subsystem of SRR22360832_bin.23 (ParkinsonLab/Chicken_microbiome), a genome-scale metabolic model of Candidatus Scatosoma pullistercoris: 6 reactions and 2 genes.

- H2O + NAD → AMP + 2 H+ + Nicotinamide ribonucleotide in the cytosol. NAD+ phosphohydrolase (EC 3.6.1.23, 3.6.1.9, 3.6.1.19), encoded by k141_94303_2480_1155. KEGG R00103; MetaNetX MNXR101861.
- Nicotinamide ribonucleotide + ATP ⇌ NAD + PPi in the cytosol. ATP:nicotinamide-nucleotide adenylyltransferase (EC 2.7.7.18), no gene assigned. KEGG R00137; MetaNetX MNXR95841.
- ATP + NH3 + Deamido-NAD → NAD + AMP + 2 H+ + PPi in the cytosol. deamido-NAD+:ammonia ligase (AMP-forming) (EC 6.3.5.1), encoded by k141_191144_3493_1658. KEGG R00189; MetaNetX MNXR101897.
- H2O + ATP + Deamido-NAD + L-Glutamine → NAD + AMP + 2 H+ + PPi + L-Glutamate in the cytosol. Deamido-NAD+:L-glutamine amido-ligase (AMP-forming) (EC 6.3.5.1), encoded by k141_191144_3493_1658. KEGG R00257; MetaNetX MNXR97678.
- H2O + Deamido-NAD → AMP + 2 H+ + Nicotinate ribonucleotide in the cytosol. Deamino-NAD+ nucleotidohydrolase (EC 3.6.1.23, 3.6.1.9, 3.6.1.19), encoded by k141_94303_2480_1155. KEGG R03004; MetaNetX MNXR97624.
- ATP + Nicotinate ribonucleotide ⇌ PPi + Deamido-NAD in the cytosol. ATP:nicotinamide-nucleotide adenylyltransferase (EC 2.7.7.18), no gene assigned. KEGG R03005; MetaNetX MNXR101978.

Genes: k141_94303_2480_1155, k141_191144_3493_1658

Subsystem: NAD salvage pathway II (PNC IV cycle)